Organism: Metarhizium anisopliae BRIP 53293. Proteins placed by automatic annotation (unreviewed entries).

Member: glutathione gamma-glutamate hydrolase (EC 3.4.19.13); gamma-glutamyltransferase (EC 2.3.2.2). Genes: H634G_01261 (A0A0D9PA50)
  glutathione + H2O = L-cysteinylglycine + L-glutamate [RHEA:28807]
  an S-substituted glutathione + H2O = an S-substituted L-cysteinylglycine + L-glutamate [RHEA:59468]
  an N-terminal (5-L-glutamyl)-[peptide] + an alpha-amino acid = 5-L-glutamyl amino acid + an N-terminal L-alpha-aminoacyl-[peptide] [RHEA:23904]
Member: glutathione gamma-glutamate hydrolase (EC 3.4.19.13); gamma-glutamyltransferase (EC 2.3.2.2). Genes: H634G_02352 (A0A0D9P7H2)
  an S-substituted glutathione + H2O = an S-substituted L-cysteinylglycine + L-glutamate [RHEA:59468]
  an N-terminal (5-L-glutamyl)-[peptide] + an alpha-amino acid = 5-L-glutamyl amino acid + an N-terminal L-alpha-aminoacyl-[peptide] [RHEA:23904]
  glutathione + H2O = L-cysteinylglycine + L-glutamate [RHEA:28807]

Pathway: glutathione metabolism (sulfur metabolism) in Metarhizium anisopliae BRIP 53293.
